AGORA2 Schaalia hyovaginalis BSM 389 WT 23D: Cholesterol metabolism
Organism: Schaalia hyovaginalis BSM 389 WT 23D
3 reactions and 2 genes.

1. Dimethylallyltranstransferase, EC 2.5.1.1
   Dimethylallyl diphosphate + Isopentenyl diphosphate → Geranyl diphosphate + Diphosphate  (cytosol)
   Genes: Schaalia_hyovaginalis_BSM_389_WT_23D.RAST.CDS.1331

2. Geranyltranstransferase, EC 2.5.1.10
   Geranyl diphosphate + Isopentenyl diphosphate → Farnesyl diphosphate + Diphosphate  (cytosol)
   Genes: Schaalia_hyovaginalis_BSM_389_WT_23D.RAST.CDS.75 or Schaalia_hyovaginalis_BSM_389_WT_23D.RAST.CDS.1331

3. Farnesyltranstransferase, EC 2.5.1.29
   Farnesyl diphosphate + Isopentenyl diphosphate → 2-trans,6-trans,10-trans-geranylgeranyl diphosphate(3-) + Diphosphate  (cytosol)
   Genes: Schaalia_hyovaginalis_BSM_389_WT_23D.RAST.CDS.75 or Schaalia_hyovaginalis_BSM_389_WT_23D.RAST.CDS.1331

Genes: Schaalia_hyovaginalis_BSM_389_WT_23D.RAST.CDS.1331, Schaalia_hyovaginalis_BSM_389_WT_23D.RAST.CDS.75